Organism: Actinomadura kijaniata. Proteins placed by automatic annotation (unreviewed entries).

Member: trehalose-phosphatase (EC 3.1.3.12). Genes: HNR61_007383 (A0A7W3QQJ8)
  alpha,alpha-trehalose 6-phosphate + H2O = alpha,alpha-trehalose + phosphate [RHEA:23420]
Other members. Genes: HNR61_006260 (A0A7W3LUL4)

Pathway: trehalose biosynthesis (glycan biosynthesis) in Actinomadura kijaniata.
